# Monobactam biosynthesis - Hymenobacter oligotrophus
KEGG pathway hyh00261
Organism: Hymenobacter oligotrophus (Prokaryotes > Bacteria > Bacteroidota > Hymenobacter)
Genes are placed on KEGG's reference pathway by orthology. The organism may not use every step.
Class: Metabolism > Biosynthesis of other secondary metabolites

Reactions
L-Aspartate => 4-Phospho-L-aspartate. ATP + L-Aspartate <=> ADP + 4-Phospho-L-aspartate (R00480, EC 2.7.2.4). Catalysed by aspartate kinase: D3Y59_05575, D3Y59_07195.
Sulfate => Adenylyl sulfate. ATP + Sulfate <=> Diphosphate + Adenylyl sulfate (R00529, EC 2.7.7.4). Catalysed by sulfate adenylyltransferase subunit 1: D3Y59_15330; sulfate adenylyltransferase subunit 2: cysD (D3Y59_15335).
Pyruvate + L-Aspartate 4-semialdehyde => (2S,4S)-4-Hydroxy-2,3,4,5-tetrahydrodipicolinate. L-Aspartate 4-semialdehyde + Pyruvate <=> (2S,4S)-4-Hydroxy-2,3,4,5-tetrahydrodipicolinate + H2O (R10147, EC 4.3.3.7). Catalysed by 4-hydroxy-tetrahydrodipicolinate synthase: D3Y59_05065.
(2S,4S)-4-Hydroxy-2,3,4,5-tetrahydrodipicolinate => 2,3,4,5-Tetrahydrodipicolinate. 2,3,4,5-Tetrahydrodipicolinate + NAD+ + H2O <=> (2S,4S)-4-Hydroxy-2,3,4,5-tetrahydrodipicolinate + NADH + H+ (R04198, EC 1.17.1.8). Catalysed by 4-hydroxy-tetrahydrodipicolinate reductase: dapB (D3Y59_00625).
(2S,4S)-4-Hydroxy-2,3,4,5-tetrahydrodipicolinate => 2,3,4,5-Tetrahydrodipicolinate. 2,3,4,5-Tetrahydrodipicolinate + NADP+ + H2O <=> (2S,4S)-4-Hydroxy-2,3,4,5-tetrahydrodipicolinate + NADPH + H+ (R04199, EC 1.17.1.8). Catalysed by 4-hydroxy-tetrahydrodipicolinate reductase: dapB.

Other genes on the map
D3Y59_15705: aspartate-semialdehyde dehydrogenase [K00133; EC 1.2.1.11]
